Organism: Setaria italica
Source: MapMan bin assignment (PLAZA 5.0)

Genes assigned to this bin (3):
- Seita.3G274300
- Seita.5G024200
- Seita.4G277200

MapMan bin: Lipid metabolism > glycerolipid biosynthesis > phosphatidylethanolamine > lyso-phosphatidylethanolamine acyltransferase (LPEAT)
Identifier: 5.2.4.4
Parent bin: Lipid metabolism > glycerolipid biosynthesis > phosphatidylethanolamine
